Teichoic acid biosynthesis - Pseudanabaenococcus habilitatus
KEGG pathway synp00552
Organism: Pseudanabaenococcus habilitatus (Prokaryotes > Bacteria > Cyanobacteriota > Pseudanabaenococcus)
Derived from the reference map by orthology, which does not show that the pathway is active here.
Class: Metabolism > Glycan biosynthesis and metabolism

[Reactions]
di-trans,poly-cis-Undecaprenyl diphosphate => di-trans,poly-cis-Undecaprenyl phosphate. di-trans,poly-cis-Undecaprenyl diphosphate + H2O <=> di-trans,poly-cis-Undecaprenyl phosphate + Orthophosphate (R05627, EC 3.6.1.27). Catalysed by undecaprenyl-diphosphatase: Syn7502_02771.
UDP-N-acetyl-D-glucosamine + di-trans,poly-cis-Undecaprenyl phosphate => N-Acetyl-alpha-D-glucosaminyl-diphospho-ditrans,octacis-undecaprenol. UDP-N-acetyl-D-glucosamine + di-trans,poly-cis-Undecaprenyl phosphate <=> N-Acetyl-alpha-D-glucosaminyl-diphospho-ditrans,octacis-undecaprenol + UMP (R12859, EC 2.7.8.33). Catalysed by UDP-GlcNAc:undecaprenyl-phosphate/decaprenyl-phosphate GlcNAc-1-phosphate transferase: Syn7502_02319.
N-Acetyl-alpha-D-glucosaminyl-diphospho-ditrans,octacis-undecaprenol + UDP-N-acetyl-D-mannosamine => N-Acetyl-beta-D-mannosaminyl-(1->4)-N-acetyl-alpha-D-glucosaminyl-diphospho-ditrans,octacis-undecaprenol. UDP-N-acetyl-D-mannosamine + N-Acetyl-alpha-D-glucosaminyl-diphospho-ditrans,octacis-undecaprenol <=> N-Acetyl-beta-D-mannosaminyl-(1->4)-N-acetyl-alpha-D-glucosaminyl-diphospho-ditrans,octacis-undecaprenol + UDP (R06129, EC 2.4.1.187). Catalysed by N-acetylglucosaminyldiphosphoundecaprenol N-acetyl-beta-D-mannosaminyltransferase: Syn7502_02628, Syn7502_02680.

[Other genes on the map]
Syn7502_01243: transcriptional attenuator, LytR family [K01005; EC 2.7.8.-]
Syn7502_02701: transcriptional attenuator, LytR family [K01005; EC 2.7.8.-]
